Organism: Spirodela polyrhiza
Source: MapMan bin assignment (PLAZA 5.0)

Cytosolic (4):
Spipo2G0090400, Spipo2G0075000, Spipo2G0090100, Spipo2G0074900

Peroxisomal (2):
Spipo1G0050300, Spipo8G0028100

MapMan bin: Polyamine metabolism > polyamine degradation > FAD-dependent polyamine oxidase activities
Identifier: 8.5.2
Parent bin: Polyamine metabolism > polyamine degradation
Child terms with annotated genes: Polyamine metabolism > polyamine degradation > FAD-dependent polyamine oxidase activities > cytosolic polyamine oxidase (PAO1) (4); Polyamine metabolism > polyamine degradation > FAD-dependent polyamine oxidase activities > peroxisomal polyamine oxidase (PAO2/3/4) (2)
